Organism: Novosphingobium aromaticivorans DSM 12444. Proteins placed by automatic annotation (unreviewed entries).

Sub-pathway: CDP-diacylglycerol from sn-glycerol 3-phosphate
Step 3 of 3: phosphatidate cytidylyltransferase (EC 2.7.7.41). Genes: Saro_1374 (Q2G8K5)
  a 1,2-diacyl-sn-glycero-3-phosphate + CTP + H(+) = a CDP-1,2-diacyl-sn-glycerol + diphosphate [RHEA:16229]

Pathway: CDP-diacylglycerol biosynthesis (phospholipid metabolism) in Novosphingobium aromaticivorans DSM 12444.
